# Amino acid metabolism > degradation > threonine

Organism: Lonicera japonica
Source: MapMan bin assignment (PLAZA 5.0)

Amino acid metabolism > degradation > threonine > threonine aldolase (1):
Lj8C196T8

Amino acid metabolism > degradation > threonine > threonine dehydratase (1):
- Lj3A1008G68

Identifier: 4.2.5
Parent bin: Amino acid metabolism > degradation
Child terms with annotated genes: Amino acid metabolism > degradation > threonine > threonine aldolase (1); Amino acid metabolism > degradation > threonine > threonine dehydratase (1)
